Sensory perception of taste

Organism: Mus musculus
Source: Reactome R-MMU-9717189; GO: sensory perception of taste (GO:0050909)

Inferred computationally, by protein orthology, from the curated human pathway; names of forms and residue numbers follow that pathway's proteins.

Evidence (PubMed): 32936320, 24607224, 20107438, 28655883, 32185015

Part of: Sensory Perception
Sub-pathways:
- Sensory perception of sweet, bitter, and umami (glutamate) taste
- Sensory perception of salty taste

Genes (sub-pathways included) (26): Gnat3, Gnb1, Gnb3, Gng13, Itpr3, Scnn1a, Scnn1b, Scnn1g, Tas1r1, Tas1r2, Tas1r3, Tas2r105, Tas2r107, Tas2r108, Tas2r118, Tas2r119, Tas2r120, Tas2r121, Tas2r126, Tas2r130, Tas2r136, Tas2r137, Tas2r138, Tas2r139, Tas2r140, Tas2r144